Organism: Oriolus oriolus. Proteins placed by automatic annotation (unreviewed entries).

Member: NADP-retinol dehydrogenase (EC 1.1.1.300). Genes: Rdh10 (ORIORI_R01120, A0A7L1PUM1)
  all-trans-retinol + NADP(+) = all-trans-retinal + NADPH + H(+) [RHEA:25033]

Pathway: retinol metabolism (cofactor metabolism) in Oriolus oriolus.
